# External stimuli response > temperature > cold response

Organism: Manihot esculenta
Source: MapMan bin assignment (MapMan store resource 540)

External stimuli response > temperature > cold response > cold sensor (COLD1) (1):
- LOC110621371 (GPCR-type G protein 2)

External stimuli response > temperature > cold response > cold-responsive mRNA chaperone (CSD) (6):
- LOC110617873 (cold shock domain-containing protein 3)
- LOC110609156 (cold shock protein 1)
- LOC110625509 (cold shock domain-containing protein 3)
- manes.18g074700
- manes.11g093000
- LOC110613026 (glycine-rich protein 2)

External stimuli response > temperature > cold response > cold-responsive protein kinase (CRPK) (3):
LOC110610749, LOC110601918, LOC110602358

External stimuli response > temperature > cold response > ICE-CBF cold acclimation transcriptional cascade (7):
LOC110631258 LOC110616891 LOC110613957 manes.06g143100 LOC110600237 LOC110627660 LOC110623368

Identifier: 26.4.3
Parent bin: External stimuli response > temperature
Child terms with annotated genes: External stimuli response > temperature > cold response > cold sensor (COLD1) (1); External stimuli response > temperature > cold response > cold-responsive mRNA chaperone (CSD) (6); External stimuli response > temperature > cold response > cold-responsive protein kinase (CRPK) (3); External stimuli response > temperature > cold response > ICE-CBF cold acclimation transcriptional cascade (7)
